tRNA modification in Labrenzia CP4

Genome GCF_001579905.1 (Alphaproteobacteria); 38 of 67 orthologous groups present.

- DusA, tRNA-dihydrouridine synthase (COG0042; EC 1.3.1.91): ACP90_RS14410 (WP_062488716.1, 334 aa), ACP90_RS16450 (WP_062488964.1, 333 aa)
- MiaA, tRNA A37 N6-isopentenylltransferase MiaA (COG0324; EC 2.5.1.75): ACP90_RS09480 (WP_062488171.1, 317 aa)
- MiaB, tRNA A37 methylthiotransferase MiaB (COG0621; EC 2.8.4.3): ACP90_RS01400 (WP_062486176.1, 422 aa), ACP90_RS26160 (WP_286145773.1, 471 aa)
- TsaB, tRNA A37 threonylcarbamoyladenosine modification protein TsaB (COG1214): ACP90_RS26180 (WP_062492022.1, 225 aa)
- TsaC, tRNA A37 threonylcarbamoyladenosine synthetase subunit TsaC/SUA5/YrdC (COG0009; EC 2.7.7.87): ACP90_RS22125 (WP_062490092.1, 331 aa)
- TsaD, tRNA A37 threonylcarbamoyltransferase TsaD (COG0533; EC 2.3.1.234): ACP90_RS03015 (WP_062486703.1, 368 aa)
- TsaE, tRNA A37 threonylcarbamoyladenosine biosynthesis protein TsaE (COG0802): ACP90_RS25420 (WP_062490775.1, 508 aa)
- TrmB, tRNA G46 N7-methylase TrmB (COG0220; EC 2.1.1.33): ACP90_RS26125 (WP_062490913.1, 228 aa)
- TrmD, tRNA G37 N-methylase TrmD (COG0336; EC 2.1.1.228): ACP90_RS00950 (WP_062491229.1, 236 aa)
- MnmA, tRNA U34 2-thiouridine synthase MnmA/TrmU, contains the PP-loop ATPase domain (COG0482; EC 2.8.1.13): ACP90_RS07030 (WP_035909942.1, 392 aa)
- MnmC, tRNA U34 5-methylaminomethyl-2-thiouridine-forming methyltransferase MnmC (COG4121; EC 2.1.1.61): ACP90_RS19605 (WP_062491797.1, 241 aa)
- MnmE, tRNA U34 5-carboxymethylaminomethyl modifying GTPase MnmE/TrmE (COG0486): ACP90_RS00840 (WP_062486017.1, 449 aa)
- MnmG, tRNA U34 5-carboxymethylaminomethyl modifying enzyme MnmG/GidA (COG0445): ACP90_RS00845 (WP_062486020.1, 628 aa)
- PcnB, tRNA nucleotidyltransferase/poly(A) polymerase (COG0617; EC 2.7.7.72): ACP90_RS07160 (WP_062487597.1, 414 aa)
- QueA, S-adenosylmethionine:tRNA-ribosyltransferase-isomerase (queuine synthetase) (COG0809; EC 2.4.99.17): ACP90_RS14795 (WP_062488769.1, 357 aa)
- QueC, 7-cyano-7-deazaguanine synthase (queuosine biosynthesis) (COG0603; EC 6.3.4.20): ACP90_RS02335 (WP_082809644.1, 229 aa)
- QueD, 6-pyruvoyl-tetrahydropterin synthase (COG0720; EC 4.1.2.50): ACP90_RS02330 (WP_062486510.1, 127 aa), ACP90_RS20935 (WP_055658347.1, 132 aa)
- QueE, 7-carboxy-7-deazaguanine synthase NrdG/QueE (COG0602; EC:4.3.99.3): ACP90_RS02325 (WP_062486507.1, 242 aa)
- QueFC, NADPH-dependent 7-cyano-7-deazaguanine reductase QueF, C-terminal domain (COG0780; EC 1.7.1.13): ACP90_RS02320 (WP_062486505.1, 155 aa)
- QueG, Epoxyqueuosine reductase QueG (queuosine biosynthesis) (COG1600; EC 1.17.99.6): ACP90_RS02665 (WP_062491285.1, 230 aa), ACP90_RS21080 (WP_062489865.1, 380 aa)
- SpoU, tRNA G18 (ribose-2'-O)-methylase SpoU (COG0566; EC 2.1.1.34): ACP90_RS02710 (WP_031270178.1, 181 aa), ACP90_RS12540 (WP_062488532.1, 271 aa), ACP90_RS24570 (WP_062490573.1, 275 aa)
- TadA, tRNA(Arg) A34 adenosine deaminase TadA (COG0590; EC 3.5.4.33): ACP90_RS23085 (WP_286145704.1, 153 aa), ACP90_RS25315 (WP_062490761.1, 164 aa)
- RluF, tRNA(Tyr)-35 pseudouridylate synthase RluF (COG1187): ACP90_RS19980 (WP_055658527.1, 234 aa), ACP90_RS23080 (WP_208993390.1, 472 aa)
- Tgt, Queuine/archaeosine tRNA-ribosyltransferase (COG0343; EC 2.4.2.29): ACP90_RS14790 (WP_062488768.1, 384 aa)
- TilS, tRNA(Ile)-lysidine synthase TilS/MesJ or tRNA-C32 2-thiocytidine synthase TtcA (COG0037; EC 6.3.4.19;EC 2.8.1.-): ACP90_RS04880 (WP_158514158.1, 422 aa), ACP90_RS11075 (WP_062488367.1, 312 aa)
- Trm4, tRNA-C34 or C48 C5-methylase Trm4/Trm9 (COG0144; EC:2.1.1.229;EC 2.1.1.-): ACP90_RS01315 (WP_062486142.1, 458 aa), ACP90_RS14870 (WP_062488777.1, 430 aa)
- Trm7, tRNA-C32/G34 (ribose-2'-O)-methylase Trm7 (COG0293; EC 2.1.1.205): ACP90_RS14880 (WP_022998673.1, 235 aa)
- TrmA, tRNA/tmRNA/rRNA uracil-C5-methylase, TrmA/RlmC/RlmD family (COG2265; EC 2.1.1.35;EC 2.1.1.189;EC 2.1.1.190): ACP90_RS22175 (WP_062490110.1, 410 aa)
- TrmFO, Folate-dependent tRNA-U54 methylase TrmFO/GidA (COG1206; EC 2.1.1.74): ACP90_RS15065 (WP_062491662.1, 472 aa)
- TrmJ, tRNA-C32,U32 (ribose-2'-O)-methylase TrmJ or a related methyltransferase (COG0565; EC 2.1.1.200): ACP90_RS10950 (WP_023000834.1, 270 aa)
- Dcm, tRNA-C38 C5-methylase DNMT2/TRDMT1 (COG0270; EC 2.1.1.204): ACP90_RS07830 (WP_062487753.1, 413 aa)
- CmoM, tRNA-U34 5-carboxymethoxyuridine methylase CmoM (COG2227; EC:2.1.1.-): ACP90_RS03445 (WP_062486794.1, 253 aa), ACP90_RS08105 (WP_062487812.1, 563 aa), ACP90_RS16485 (WP_062488970.1, 194 aa), ACP90_RS17600 (WP_062489096.1, 300 aa), ACP90_RS17610 (WP_062489097.1, 249 aa), ACP90_RS19270 (WP_062489426.1, 197 aa), ACP90_RS21420 (WP_062489932.1, 223 aa)
- TapT, tRNA-U47 aminocarboxypropyltransferase TapT (COG1187; EC:2.5.1.25): ACP90_RS19980 (WP_055658527.1, 234 aa), ACP90_RS23080 (WP_208993390.1, 472 aa)
- TrmL, tRNA(Leu) C34 or U34 (ribose-2'-O)-methylase TrmL, contains SPOUT domain (COG0219; EC 2.1.1.207): ACP90_RS07175 (WP_062487602.1, 160 aa)
- TrmN6, tRNA1(Val) A37 N6-methylase TrmN6 (COG4123; EC 2.1.1.223): ACP90_RS11980 (WP_062488471.1, 269 aa)
- TrmO, tRNA (Thr-GGU) A37 N6-methylase (COG1720; EC 2.1.1.-): ACP90_RS26665 (WP_022999211.1, 154 aa)
- TruA, tRNA-U38,U39,U40 pseudouridine synthase TruA (COG0101; EC 5.4.99.12): ACP90_RS24255 (WP_062490502.1, 276 aa)
- TruB, tRNA-U55 pseudouridine synthase TruB (COG0130; EC 5.4.99.25): ACP90_RS26095 (WP_062490905.1, 314 aa)
Not found in this genome: MiaE (COG4445), TcdA (COG1179), Bud32 (COG3642), Pcc1 (COG2892), Trm11 (COG1041), CCA1 (COG1746), Cgi121 (COG1617), Gcd14 (COG2519), Pus10 (COG1258), SEN2 (COG1676), SelU (COG2603), Tan1 (COG1818), Thg1 (COG4021), TiaS (COG1571), TmcA (COG1444), TmcAL (COG1323), Trl1 (COG5324), Trm5 (COG2520), CmoB (COG0500), TrmK (COG2384), TrmR (COG4122), TrmY (COG1901), Trm1 (COG1867), Trm10 (COG2419), Trm14 (COG0116), TruD (COG0585), Tyw1 (COG0731), Tyw3 (COG1590),  (COG2117)
